# Cytoskeleton organisation > microfilament network > actin polymerisation > SCAR/WAVE ARP2/3-activating complex > component NAP1

Organism: Lolium perenne
Source: MapMan bin assignment (PLAZA 5.0)

Genes assigned to this bin (1):
- V3.Lp_chr7_0.1G4276

Identifier: 20.2.2.2.2
Parent bin: Cytoskeleton organisation > microfilament network > actin polymerisation > SCAR/WAVE ARP2/3-activating complex
